Pentose and glucuronate interconversions - Tamlana sp. s12
KEGG pathway tay00040
Organism: Tamlana sp. s12 (Prokaryotes > Bacteria > Bacteroidota > Tamlana)
Projected from a reference pathway through KEGG orthologs, so not all of it need apply to this organism.
Class: Metabolism > Carbohydrate metabolism

Galacturonate degradation, bacteria, galacturonate => pyruvate + glyceraldehyde-3P (module M00631, complete in this genome):
1) D-Galacturonate <=> D-Tagaturonate (R01983, EC 5.3.1.12). Catalysed by glucuronate isomerase: uxaC (JJL45_15715).
2) D-Tagaturonate => D-Altronate. D-Altronate + NAD+ <=> D-Tagaturonate + NADH + H+ (R02555, EC 1.1.1.58). Catalysed by tagaturonate reductase: JJL45_15705.
3) D-Altronate => 2-Dehydro-3-deoxy-D-gluconate. D-Altronate <=> 2-Dehydro-3-deoxy-D-gluconate + H2O (R01540, EC 4.2.1.7). Catalysed by altronate hydrolase: JJL45_15700.
4) 2-Dehydro-3-deoxy-D-gluconate <=> 2-Dehydro-3-deoxy-6-phospho-D-gluconate. ATP + 2-Dehydro-3-deoxy-D-gluconate <=> ADP + 2-Dehydro-3-deoxy-6-phospho-D-gluconate (R01541, EC 2.7.1.45). Catalysed by 2-dehydro-3-deoxygluconokinase: JJL45_04385, JJL45_04690, JJL45_06240, JJL45_15575.
5) 2-Dehydro-3-deoxy-6-phospho-D-gluconate <=> Pyruvate + D-Glyceraldehyde 3-phosphate. 2-Dehydro-3-deoxy-6-phospho-D-gluconate <=> D-Glyceraldehyde 3-phosphate + Pyruvate (R05605, EC 4.1.2.14). Catalysed by 2-dehydro-3-deoxyphosphogluconate aldolase / (4S)-4-hydroxy-2-oxoglutarate aldolase: JJL45_04395, eda (JJL45_04685).

Further reactions:
* UDP-glucose <=> UDP-glucuronate. UDP-glucose + H2O + 2 NAD+ <=> UDP-glucuronate + 2 NADH + 2 H+ (R00286, EC 1.1.1.22). Catalysed by UDPglucose 6-dehydrogenase: JJL45_07060, JJL45_10655.
* beta-D-Glucuronoside => D-Glucuronate. H2O + beta-D-Glucuronoside <=> D-Glucuronate + Alcohol (R01478, EC 3.2.1.31). Catalysed by beta-glucuronidase: JJL45_09430.
* D-Glucuronate <=> D-Fructuronate (R01482, EC 5.3.1.12). Catalysed by glucuronate isomerase: uxaC.
* 5-Dehydro-4-deoxy-D-glucuronate <=> (4S)-4,6-Dihydroxy-2,5-dioxohexanoate (R04383, EC 5.3.1.17). Catalysed by 4-deoxy-L-threo-5-hexosulose-uronate ketol-isomerase: kduI (JJL45_15725).
* 4-Deoxy-L-threo-hex-4-enopyranuronate <=> 5-Dehydro-4-deoxy-D-glucuronate (R13196, EC 4.2.99.25). Catalysed by unsaturated pyranuronate lyase: JJL45_02735.
* 2-Dehydro-3-deoxy-D-gluconate <=> (4S)-4,6-Dihydroxy-2,5-dioxohexanoate. 2-Dehydro-3-deoxy-D-gluconate + NAD+ <=> (4S)-4,6-Dihydroxy-2,5-dioxohexanoate + NADH + H+ (R01542, EC 1.1.1.127). Catalysed by 2-dehydro-3-deoxy-D-gluconate 5-dehydrogenase: JJL45_10600, JJL45_12130.
* D-Ribulose 5-phosphate <=> D-Xylulose 5-phosphate (R01529, EC 5.1.3.1). Catalysed by ribulose-phosphate 3-epimerase: JJL45_14860.

Modules complete in this genome:
* Galacturonate degradation, bacteria, galacturonate => pyruvate + glyceraldehyde-3P (M00631)
